Organism: Vaccinium macrocarpon
Source: MapMan bin assignment (PLAZA 5.0)

Genes assigned to this bin (5):
vmacro18362, vmacro21222, vmacro14971, vmacro05979, vmacro05660

MapMan bin: Protein homeostasis > ubiquitin-proteasome system > ubiquitin-fold protein conjugation > MUB conjugation > ubiquitin-fold protein (MUB)
Identifier: 19.2.2.5.1
Parent bin: Protein homeostasis > ubiquitin-proteasome system > ubiquitin-fold protein conjugation > MUB conjugation
